Cell Envelope Biosynthesis in Euryhalocaulis caribicus JL2009
Subsystem of EMBL GEMs Euryhalocaulis caribicus JL2009, a genome-scale metabolic model of Euryhalocaulis caribicus JL2009. It holds 132 reactions and 50 genes.
The model file names no subsystems; reactions are grouped by the subsystem or pathway that their identifiers have in BiGG, VMH, KEGG or MetaCyc, so a group may be only a fragment of its pathway.

1. 3-oxoacyl-[acyl-carrier-protein] reductase (n-C4:0) (3OAR40), EC 1.1.1.100
   Acetoacetyl-ACP + H+ + NADPH ⇌ (3R)-3-Hydroxyacyl-[acyl-carrier protein] + NADP+  (cytosol)
   Genes: WP_022697395.1 or WP_022698474.1 or WP_022699003.1 or WP_033310468.1 or WP_081639579.1

2. 3-hydroxyacyl-[acyl-carrier-protein] dehydratase (n-C4:0) (3HAD40), EC 4.2.1.58
   (3R)-3-Hydroxyacyl-[acyl-carrier protein] → But-2-enoyl-[acyl-carrier protein] + H2O  (cytosol)
   Genes: WP_022696921.1 or WP_022697773.1

3. Enoyl-[acyl-carrier-protein] reductase (NADH) (n-C4:0) (EAR40x), EC 2.3.1.-
   But-2-enoyl-[acyl-carrier protein] + H+ + NADH → Butyryl-ACP (n-C4:0ACP) + NAD+  (cytosol)
   Genes: WP_022696919.1

4. 3-oxoacyl-[acyl-carrier-protein] synthase (n-C6:0) (3OAS60), EC 2.3.1.86
   Butyryl-ACP (n-C4:0ACP) + H+ + Malonyl-[acyl-carrier protein] → 3-Oxohexanoyl-[acyl-carrier protein] + Acyl carrier protein + CO2  (cytosol)
   Genes: WP_022696920.1 or WP_022698020.1 or WP_022699001.1

5. 3-oxoacyl-[acyl-carrier-protein] reductase (n-C6:0) (3OAR60), EC 2.3.1.86
   3-Oxohexanoyl-[acyl-carrier protein] + H+ + NADPH ⇌ (R)-3-Hydroxyhexanoyl-[acyl-carrier protein] + NADP+  (cytosol)
   Genes: WP_022697395.1 or WP_022698474.1 or WP_022699003.1 or WP_033310468.1 or WP_081639579.1

6. 3-hydroxyacyl-[acyl-carrier-protein] dehydratase (n-C6:0) (3HAD60), EC 4.2.1.59
   (R)-3-Hydroxyhexanoyl-[acyl-carrier protein] → H2O + Trans-Hex-2-enoyl-[acyl-carrier protein]  (cytosol)
   Genes: WP_022696921.1 or WP_022697773.1

7. Enoyl-[acyl-carrier-protein] reductase (NADH) (n-C6:0) (EAR60x), EC 2.3.1.-
   H+ + NADH + Trans-Hex-2-enoyl-[acyl-carrier protein] → Hexanoyl-ACP (n-C6:0ACP) + NAD+  (cytosol)
   Genes: WP_022696919.1

8. 3-oxoacyl-[acyl-carrier-protein] synthase (n-C8:0) (3OAS80), EC 2.3.1.86
   H+ + Hexanoyl-ACP (n-C6:0ACP) + Malonyl-[acyl-carrier protein] → 3-Oxooctanoyl-[acyl-carrier protein] + Acyl carrier protein + CO2  (cytosol)
   Genes: WP_022696920.1 or WP_022698020.1 or WP_022699001.1

9. 3-oxoacyl-[acyl-carrier-protein] reductase (n-C8:0) (3OAR80), EC 2.3.1.86
   3-Oxooctanoyl-[acyl-carrier protein] + H+ + NADPH ⇌ (R)-3-Hydroxyoctanoyl-[acyl-carrier protein] + NADP+  (cytosol)
   Genes: WP_022697395.1 or WP_022698474.1 or WP_022699003.1 or WP_033310468.1 or WP_081639579.1

10. 3-hydroxyacyl-[acyl-carrier-protein] dehydratase (n-C8:0) (3HAD80), EC 4.2.1.59
   (R)-3-Hydroxyoctanoyl-[acyl-carrier protein] → H2O + Trans-Oct-2-enoyl-[acyl-carrier protein]  (cytosol)
   Genes: WP_022696921.1 or WP_022697773.1

11. Enoyl-[acyl-carrier-protein] reductase (NADH) (n-C8:0) (EAR80x), EC 2.3.1.-
   H+ + NADH + Trans-Oct-2-enoyl-[acyl-carrier protein] → NAD+ + Octanoyl-ACP (n-C8:0ACP)  (cytosol)
   Genes: WP_022696919.1

12. 3-oxoacyl-[acyl-carrier-protein] synthase (n-C10:0) (3OAS100), EC 2.3.1.86
   H+ + Malonyl-[acyl-carrier protein] + Octanoyl-ACP (n-C8:0ACP) → 3-Oxodecanoyl-[acyl-carrier protein] + Acyl carrier protein + CO2  (cytosol)
   Genes: WP_022696920.1 or WP_022698020.1 or WP_022699001.1

13. 3-oxoacyl-[acyl-carrier-protein] reductase (n-C10:0) (3OAR100), EC 2.3.1.86
   3-Oxodecanoyl-[acyl-carrier protein] + H+ + NADPH ⇌ (R)-3-Hydroxydecanoyl-[acyl-carrier protein] + NADP+  (cytosol)
   Genes: WP_022697395.1 or WP_022698474.1 or WP_022699003.1 or WP_033310468.1 or WP_081639579.1

14. 3-hydroxyacyl-[acyl-carrier-protein] dehydratase (n-C10:0) (3HAD100), EC 4.2.1.59
   (R)-3-Hydroxydecanoyl-[acyl-carrier protein] → H2O + Trans-Dec-2-enoyl-[acyl-carrier protein]  (cytosol)
   Genes: WP_022696921.1 or WP_022697773.1

15. Enoyl-[acyl-carrier-protein] reductase (NADH) (n-C10:0) (EAR100x), EC 2.3.1.-
   H+ + NADH + Trans-Dec-2-enoyl-[acyl-carrier protein] → Decanoyl-ACP (n-C10:0ACP) + NAD+  (cytosol)
   Genes: WP_022696919.1

16. 3-oxoacyl-[acyl-carrier-protein] synthase (n-C12:0) (3OAS120), EC 2.3.1.86
   Decanoyl-ACP (n-C10:0ACP) + H+ + Malonyl-[acyl-carrier protein] → 3-Oxododecanoyl-[acyl-carrier protein] + Acyl carrier protein + CO2  (cytosol)
   Genes: WP_022696920.1 or WP_022698020.1 or WP_022699001.1

17. 3-oxoacyl-[acyl-carrier-protein] reductase (n-C12:0) (3OAR120), EC 2.3.1.86
   3-Oxododecanoyl-[acyl-carrier protein] + H+ + NADPH ⇌ (R)-3-Hydroxydodecanoyl-[acyl-carrier protein] + NADP+  (cytosol)
   Genes: WP_022697395.1 or WP_022698474.1 or WP_022699003.1 or WP_033310468.1 or WP_081639579.1

18. 3-hydroxyacyl-[acyl-carrier-protein] dehydratase (n-C12:0) (3HAD120), EC 4.2.1.59
   (R)-3-Hydroxydodecanoyl-[acyl-carrier protein] → H2O + Trans-Dodec-2-enoyl-[acyl-carrier protein]  (cytosol)
   Genes: WP_022696921.1 or WP_022697773.1

19. Enoyl-[acyl-carrier-protein] reductase (NADH) (n-C12:0) (EAR120x), EC 2.3.1.-
   H+ + NADH + Trans-Dodec-2-enoyl-[acyl-carrier protein] → Dodecanoyl-ACP (n-C12:0ACP) + NAD+  (cytosol)
   Genes: WP_022696919.1

20. 3-oxoacyl-[acyl-carrier-protein] synthase (n-C14:0) (3OAS140), EC 2.3.1.86
   Dodecanoyl-ACP (n-C12:0ACP) + H+ + Malonyl-[acyl-carrier protein] → 3-Oxotetradecanoyl-[acyl-carrier protein] + Acyl carrier protein + CO2  (cytosol)
   Genes: WP_022696920.1 or WP_022698020.1 or WP_022699001.1

21. 3-oxoacyl-[acyl-carrier-protein] reductase (n-C14:0) (3OAR140), EC 2.3.1.86
   3-Oxotetradecanoyl-[acyl-carrier protein] + H+ + NADPH ⇌ (R)-3-Hydroxytetradecanoyl-[acyl-carrier protein] + NADP+  (cytosol)
   Genes: WP_022697395.1 or WP_022698474.1 or WP_022699003.1 or WP_033310468.1 or WP_081639579.1

22. 3-hydroxyacyl-[acyl-carrier-protein] dehydratase (n-C14:0) (3HAD140), EC 4.2.1.59
   (R)-3-Hydroxytetradecanoyl-[acyl-carrier protein] → H2O + Trans-Tetradec-2-enoyl-[acyl-carrier protein]  (cytosol)
   Genes: WP_022696921.1 or WP_022697773.1

23. Enoyl-[acyl-carrier-protein] reductase (NADH) (n-C14:0) (EAR140x), EC 2.3.1.-
   H+ + NADH + Trans-Tetradec-2-enoyl-[acyl-carrier protein] → Myristoyl-ACP (n-C14:0ACP) + NAD+  (cytosol)
   Genes: WP_022696919.1

24. 3-oxoacyl-[acyl-carrier-protein] synthase (n-C16:0) (3OAS160), EC 2.3.1.86
   H+ + Malonyl-[acyl-carrier protein] + Myristoyl-ACP (n-C14:0ACP) → 3-Oxohexadecanoyl-[acyl-carrier protein] + Acyl carrier protein + CO2  (cytosol)
   Genes: WP_022696920.1 or WP_022698020.1 or WP_022699001.1

25. 3-oxoacyl-[acyl-carrier-protein] reductase (n-C16:0) (3OAR160), EC 2.3.1.86
   3-Oxohexadecanoyl-[acyl-carrier protein] + H+ + NADPH ⇌ R-3-hydroxypalmitoyl-[acyl-carrier protein] + NADP+  (cytosol)
   Genes: WP_022697395.1 or WP_022698474.1 or WP_022699003.1 or WP_033310468.1 or WP_081639579.1

26. 3-hydroxyacyl-[acyl-carrier-protein] dehydratase (n-C16:0) (3HAD160), EC 4.2.1.59
   R-3-hydroxypalmitoyl-[acyl-carrier protein] → H2O + Trans-Hexadec-2-enoyl-[acyl-carrier protein]  (cytosol)
   Genes: WP_022696921.1 or WP_022697773.1

27. Enoyl-[acyl-carrier-protein] reductase (NADH) (n-C16:0) (EAR160x), EC 1.3.1.9
   H+ + NADH + Trans-Hexadec-2-enoyl-[acyl-carrier protein] → NAD+ + Palmitoyl-ACP (n-C16:0ACP)  (cytosol)
   Genes: WP_022696919.1

28. 3-oxoacyl-[acyl-carrier-protein] synthase (n-C18:0) (3OAS180), EC 2.3.1.41
   H+ + Malonyl-[acyl-carrier protein] + Palmitoyl-ACP (n-C16:0ACP) → 3-Oxooctadecanoyl-[acyl-carrier protein] + Acyl carrier protein + CO2  (cytosol)
   Genes: WP_022696920.1 or WP_022698020.1 or WP_022699001.1

29. 3-oxoacyl-[acyl-carrier-protein] reductase (n-C18:0) (3OAR180), EC 1.1.1.100
   3-Oxooctadecanoyl-[acyl-carrier protein] + H+ + NADPH ⇌ (R)-3-Hydroxyoctadecanoyl-[acyl-carrier protein] + NADP+  (cytosol)
   Genes: WP_022697395.1 or WP_022698474.1 or WP_022699003.1 or WP_033310468.1 or WP_081639579.1

30. 3-hydroxyacyl-[acyl-carrier-protein] dehydratase (n-C18:0) (3HAD180), EC 4.2.1.61
   (R)-3-Hydroxyoctadecanoyl-[acyl-carrier protein] → H2O + Trans-octadec-2-enoyl-[acyl-carrier protein]  (cytosol)
   Genes: WP_022696921.1 or WP_022697773.1

31. Enoyl-[acyl-carrier-protein] reductase (NADH) (n-C18:0) (EAR180x), EC 1.3.1.9
   H+ + NADH + Trans-octadec-2-enoyl-[acyl-carrier protein] → NAD+ + Octadecanoyl-ACP (n-C18:0ACP)  (cytosol)
   Genes: WP_022696919.1

32. Enoyl-[acyl-carrier-protein] reductase (NADPH) (n-C18:0) (EAR180y), EC 1.3.1.10
   H+ + NADPH + Trans-octadec-2-enoyl-[acyl-carrier protein] → NADP+ + Octadecanoyl-ACP (n-C18:0ACP)  (cytosol)
   Genes: WP_022696919.1

33. Acyl-[acyl-carrier-protein] synthetase (n-C14:0) (AACPS1), EC 6.2.1.20
   Acyl carrier protein + ATP + Tetradecanoate (n-C14:0) → AMP + Myristoyl-ACP (n-C14:0ACP) + Diphosphate  (cytosol)
   Genes: WP_022697802.1 or WP_051122734.1 or (WP_022697802.1 and WP_022699002.1)

34. Acyl-[acyl-carrier-protein] synthetase  (n-C14:1) (AACPS2), EC 6.2.1.20
   Acyl carrier protein + ATP + Tetradecenoate (n-C14:1) → AMP + Diphosphate + Cis-tetradec-7-enoyl-[acyl-carrier protein] (n-C14:1)  (cytosol)
   Genes: WP_022697802.1 or WP_051122734.1 or (WP_022697802.1 and WP_022699002.1)

35. 3-oxoacyl-[acyl-carrier-protein] synthase (n-C16:1) (3OAS161), EC 2.3.1.41
   H+ + Malonyl-[acyl-carrier protein] + Cis-tetradec-7-enoyl-[acyl-carrier protein] (n-C14:1) → 3-oxo-cis-palm-9-eoyl-[acyl-carrier protein] + Acyl carrier protein + CO2  (cytosol)
   Genes: WP_022696920.1 or WP_022698020.1 or WP_022699001.1

36. 3-oxoacyl-[acyl-carrier-protein] reductase (n-C16:1) (3OAR161), EC 1.1.1.100
   3-oxo-cis-palm-9-eoyl-[acyl-carrier protein] + H+ + NADPH → (R)-3-hydroxy-cis-palm-9-eoyl-[acyl-carrier protein] + NADP+  (cytosol)
   Genes: WP_022697395.1 or WP_022698474.1 or WP_022699003.1 or WP_033310468.1 or WP_081639579.1

37. 3-hydroxyacyl-[acyl-carrier-protein] dehydratase (n-C16:1) (3HAD161), EC 4.2.1.61
   (R)-3-hydroxy-cis-palm-9-eoyl-[acyl-carrier protein] → H2O + Trans-3-cis-9-palmitoleoyl-[acyl-carrier protein]  (cytosol)
   Genes: WP_022696921.1 or WP_022697773.1

38. Enoyl-[acyl-carrier-protein] reductase (NADH) (n-C16:1) (EAR161x), EC 1.3.1.9
   H+ + NADH + Trans-3-cis-9-palmitoleoyl-[acyl-carrier protein] → Cis-hexadec-9-enoyl-[acyl-carrier protein] (n-C16:1) + NAD+  (cytosol)
   Genes: WP_022696919.1

39. 3-oxoacyl-[acyl-carrier-protein] synthase (n-C18:1) (3OAS181), EC 2.3.1.179
   H+ + Cis-hexadec-9-enoyl-[acyl-carrier protein] (n-C16:1) + Malonyl-[acyl-carrier protein] → 3-oxo-cis-vacc-11-enoyl-[acyl-carrier protein] + Acyl carrier protein + CO2  (cytosol)
   Genes: WP_022696920.1 or WP_022698020.1 or WP_022699001.1

40. 3-oxoacyl-[acyl-carrier-protein] reductase (n-C18:1) (3OAR181), EC 1.1.1.100
   3-oxo-cis-vacc-11-enoyl-[acyl-carrier protein] + H+ + NADPH → (R)-3-hydroxy-cis-vacc-11-enoyl-[acyl-carrier protein] + NADP+  (cytosol)
   Genes: WP_022697395.1 or WP_022698474.1 or WP_022699003.1 or WP_033310468.1 or WP_081639579.1

41. 3-hydroxyacyl-[acyl-carrier-protein] dehydratase (n-C18:1) (3HAD181), EC 4.2.1.61
   (R)-3-hydroxy-cis-vacc-11-enoyl-[acyl-carrier protein] → H2O + Trans-3-cis-11-vacceoyl-[acyl-carrier protein]  (cytosol)
   Genes: WP_022696921.1 or WP_022697773.1

42. Enoyl-[acyl-carrier-protein] reductase (NADH) (n-C18:1) (EAR181x), EC 1.3.1.9
   H+ + NADH + Trans-3-cis-11-vacceoyl-[acyl-carrier protein] → NAD+ + Cis-octadec-11-enoyl-[acyl-carrier protein] (n-C18:1)  (cytosol)
   Genes: WP_022696919.1

43. Enoyl-[acyl-carrier-protein] reductase (NADPH) (n-C18:1) (EAR181y), EC 1.3.1.10
   H+ + NADPH + Trans-3-cis-11-vacceoyl-[acyl-carrier protein] → NADP+ + Cis-octadec-11-enoyl-[acyl-carrier protein] (n-C18:1)  (cytosol)
   Genes: WP_022696919.1

44. Acyl-[acyl-carrier-protein] synthetase  (n-C16:0) (AACPS3), EC 6.2.1.20
   Acyl carrier protein + ATP + Hexadecanoate (n-C16:0) → AMP + Palmitoyl-ACP (n-C16:0ACP) + Diphosphate  (cytosol)
   Genes: WP_022697802.1 or WP_051122734.1 or (WP_022697802.1 and WP_022699002.1)

45. Acyl-[acyl-carrier-protein] synthetase  (n-C16:1) (AACPS4)
   Acyl carrier protein + ATP + Hexadecenoate (n-C16:1) → AMP + Cis-hexadec-9-enoyl-[acyl-carrier protein] (n-C16:1) + Diphosphate  (cytosol)
   Genes: WP_022697802.1 or WP_051122734.1 or (WP_022697802.1 and WP_022699002.1)

46. Acyl-[acyl-carrier-protein] synthetase  (n-C18:1) (AACPS5)
   Acyl carrier protein + ATP + Octadecenoate (n-C18:1) → AMP + Cis-octadec-11-enoyl-[acyl-carrier protein] (n-C18:1) + Diphosphate  (cytosol)
   Genes: WP_022697802.1 or WP_051122734.1 or (WP_022697802.1 and WP_022699002.1)

47. Acyl-[acyl-carrier-protein] synthetase  (n-C18:0) (AACPS6), EC 6.2.1.20
   Acyl carrier protein + ATP + Octadecanoate (n-C18:0) → AMP + Octadecanoyl-ACP (n-C18:0ACP) + Diphosphate  (cytosol)
   Genes: WP_051122734.1 or (WP_022697802.1 and WP_022699002.1)

48. Acyl-[acyl-carrier-protein] synthetase  (n-C12:0) (AACPS7), EC 6.2.1.
   Acyl carrier protein + ATP + Dodecanoate (n-C12:0) → AMP + Dodecanoyl-ACP (n-C12:0ACP) + Diphosphate  (cytosol)
   Genes: WP_051122734.1 or (WP_022697802.1 and WP_022699002.1)

49. Acyl-[acyl-carrier-protein] synthetase  (n-C10:0) (AACPS8), EC 6.2.1.20
   Acyl carrier protein + ATP + Decanoate (n-C10:0) → AMP + Decanoyl-ACP (n-C10:0ACP) + Diphosphate  (cytosol)
   Genes: WP_051122734.1 or (WP_022697802.1 and WP_022699002.1)

50. Acyl-[acyl-carrier-protein] synthetase  (n-C8:0) (AACPS9), EC 6.2.1.
   Acyl carrier protein + ATP + Octanoate (n-C8:0) → AMP + Octanoyl-ACP (n-C8:0ACP) + Diphosphate  (cytosol)
   Genes: WP_051122734.1 or (WP_022697802.1 and WP_022699002.1)

51. Enoyl-[acyl-carrier-protein] reductase (NADPH) (n-C16:1) (EAR161y), EC 1.3.1.10
   H+ + NADPH + Trans-3-cis-9-palmitoleoyl-[acyl-carrier protein] → Cis-hexadec-9-enoyl-[acyl-carrier protein] (n-C16:1) + NADP+  (cytosol)
   Genes: WP_022696919.1

52. Enoyl-[acyl-carrier-protein] reductase (NADPH) (n-C16:0) (EAR160y), EC 1.3.1.10
   H+ + NADPH + Trans-Hexadec-2-enoyl-[acyl-carrier protein] → NADP+ + Palmitoyl-ACP (n-C16:0ACP)  (cytosol)
   Genes: WP_022696919.1

53. Enoyl-[acyl-carrier-protein] reductase (NADPH) (n-C14:0) (EAR140y), EC 2.3.1.86
   H+ + NADPH + Trans-Tetradec-2-enoyl-[acyl-carrier protein] → Myristoyl-ACP (n-C14:0ACP) + NADP+  (cytosol)
   Genes: WP_022696919.1

54. Enoyl-[acyl-carrier-protein] reductase (NADPH) (n-C12:0) (EAR120y), EC 2.3.1.86
   H+ + NADPH + Trans-Dodec-2-enoyl-[acyl-carrier protein] → Dodecanoyl-ACP (n-C12:0ACP) + NADP+  (cytosol)
   Genes: WP_022696919.1

55. Enoyl-[acyl-carrier-protein] reductase (NADPH) (n-C10:0) (EAR100y), EC 2.3.1.86
   H+ + NADPH + Trans-Dec-2-enoyl-[acyl-carrier protein] → Decanoyl-ACP (n-C10:0ACP) + NADP+  (cytosol)
   Genes: WP_022696919.1

56. Trans-2-decenoyl-ACP isomerase (T2DECAI)
   Trans-Dec-2-enoyl-[acyl-carrier protein] ⇌ Cis-dec-3-enoyl-[acyl-carrier protein] (n-C10:1)  (cytosol)
   Genes: WP_022696921.1 or WP_022697773.1

57. 3-oxoacyl-[acyl-carrier-protein] synthase (n-C12:1) (3OAS121), EC 2.3.1.41
   Cis-dec-3-enoyl-[acyl-carrier protein] (n-C10:1) + H+ + Malonyl-[acyl-carrier protein] → 3-oxo-cis-dodec-5-enoyl-[acyl-carrier protein] + Acyl carrier protein + CO2  (cytosol)
   Genes: WP_022696920.1 or WP_022698020.1 or WP_022699001.1

58. 3-oxoacyl-[acyl-carrier-protein] reductase (n-C12:1) (3OAR121), EC 1.1.1.100
   3-oxo-cis-dodec-5-enoyl-[acyl-carrier protein] + H+ + NADPH → (R)-3-hydroxy-cis-dodec-5-enoyl-[acyl-carrier protein] + NADP+  (cytosol)
   Genes: WP_022697395.1 or WP_022698474.1 or WP_022699003.1 or WP_033310468.1 or WP_081639579.1

59. 3-hydroxyacyl-[acyl-carrier-protein] dehydratase (n-C12:1) (3HAD121), EC 4.2.1.61
   (R)-3-hydroxy-cis-dodec-5-enoyl-[acyl-carrier protein] → H2O + Trans-3-cis-5-dodecenoyl-[acyl-carrier protein]  (cytosol)
   Genes: WP_022696921.1 or WP_022697773.1

60. Enoyl-[acyl-carrier-protein] reductase (NADH) (n-C12:1) (EAR121x), EC 1.3.1.9
   H+ + NADH + Trans-3-cis-5-dodecenoyl-[acyl-carrier protein] → Cis-dodec-5-enoyl-[acyl-carrier protein] (n-C12:1) + NAD+  (cytosol)
   Genes: WP_022696919.1

61. 3-oxoacyl-[acyl-carrier-protein] synthase (n-C14:1) (3OAS141), EC 2.3.1.41
   Cis-dodec-5-enoyl-[acyl-carrier protein] (n-C12:1) + H+ + Malonyl-[acyl-carrier protein] → 3-oxo-cis-myristol-7-eoyl-[acyl-carrier protein] + Acyl carrier protein + CO2  (cytosol)
   Genes: WP_022696920.1 or WP_022698020.1 or WP_022699001.1

62. 3-oxoacyl-[acyl-carrier-protein] reductase (n-C14:1) (3OAR141), EC 1.1.1.100
   3-oxo-cis-myristol-7-eoyl-[acyl-carrier protein] + H+ + NADPH → (R)-3-hydroxy-cis-myristol-7-eoyl-[acyl-carrier protein] + NADP+  (cytosol)
   Genes: WP_022697395.1 or WP_022698474.1 or WP_022699003.1 or WP_033310468.1 or WP_081639579.1

63. 3-hydroxyacyl-[acyl-carrier-protein] dehydratase (n-C14:1) (3HAD141), EC 4.2.1.61
   (R)-3-hydroxy-cis-myristol-7-eoyl-[acyl-carrier protein] → H2O + Trans-3-cis-7-myristoleoyl-[acyl-carrier protein]  (cytosol)
   Genes: WP_022696921.1 or WP_022697773.1

64. Enoyl-[acyl-carrier-protein] reductase (NADH) (n-C14:1) (EAR141x), EC 1.3.1.9
   H+ + NADH + Trans-3-cis-7-myristoleoyl-[acyl-carrier protein] → NAD+ + Cis-tetradec-7-enoyl-[acyl-carrier protein] (n-C14:1)  (cytosol)
   Genes: WP_022696919.1

65. Enoyl-[acyl-carrier-protein] reductase (NADPH) (n-C14:1) (EAR141y), EC 1.3.1.10
   H+ + NADPH + Trans-3-cis-7-myristoleoyl-[acyl-carrier protein] → NADP+ + Cis-tetradec-7-enoyl-[acyl-carrier protein] (n-C14:1)  (cytosol)
   Genes: WP_022696919.1

66. Enoyl-[acyl-carrier-protein] reductase (NADPH) (n-C12:1) (EAR121y), EC 1.3.1.10
   H+ + NADPH + Trans-3-cis-5-dodecenoyl-[acyl-carrier protein] → Cis-dodec-5-enoyl-[acyl-carrier protein] (n-C12:1) + NADP+  (cytosol)
   Genes: WP_022696919.1

67. Enoyl-[acyl-carrier-protein] reductase (NADPH) (n-C8:0) (EAR80y), EC 2.3.1.86
   H+ + NADPH + Trans-Oct-2-enoyl-[acyl-carrier protein] → NADP+ + Octanoyl-ACP (n-C8:0ACP)  (cytosol)
   Genes: WP_022696919.1

68. Enoyl-[acyl-carrier-protein] reductase (NADPH) (n-C6:0) (EAR60y), EC 2.3.1.86
   H+ + NADPH + Trans-Hex-2-enoyl-[acyl-carrier protein] → Hexanoyl-ACP (n-C6:0ACP) + NADP+  (cytosol)
   Genes: WP_022696919.1

69. Enoyl-[acyl-carrier-protein] reductase (NADPH) (n-C4:0) (EAR40y), EC 2.3.1.86
   But-2-enoyl-[acyl-carrier protein] + H+ + NADPH → Butyryl-ACP (n-C4:0ACP) + NADP+  (cytosol)
   Genes: WP_022696919.1

70. D-alanine-D-alanine ligase (reversible) (ALAALAr), EC 6.3.2.4
   2 D-Alanine + ATP ⇌ ADP + D-Alanyl-D-alanine + H+ + Phosphate  (cytosol)
   Genes: WP_022696475.1 or WP_022697272.1

71. UDP-N-acetylmuramoyl-L-alanyl-D-glutamyl-meso-2,6-diaminopimeloyl-D-alanyl-D-alanine synthetase (UGMDDS), EC 6.3.2.10
   D-Alanyl-D-alanine + ATP + UDP-N-acetylmuramoyl-L-alanyl-D-gamma-glutamyl-meso-2,6-diaminopimelate → ADP + H+ + Phosphate + UDP-N-acetylmuramoyl-L-alanyl-D-glutamyl-meso-2,6-diaminopimeloyl-D-alanyl-D-alanine  (cytosol)
   Genes: WP_027068151.1

72. Phospho-N-acetylmuramoyl-pentapeptide-transferase (meso-2,6-diaminopimelate) (PAPPT3), EC 2.7.8.13
   Undecaprenyl phosphate + UDP-N-acetylmuramoyl-L-alanyl-D-glutamyl-meso-2,6-diaminopimeloyl-D-alanyl-D-alanine → Undecaprenyl-diphospho-N-acetylmuramoyl-L-alanyl-D-glutamyl-meso-2,6-diaminopimeloyl-D-alanyl-D-alanine + UMP  (cytosol)
   Genes: WP_022696469.1

73. UDP-N-acetylglucosamine-N-acetylmuramyl-(pentapeptide)pyrophosphoryl-undecaprenol N-acetylglucosamine transferase (UAGPT3), EC 2.4.1.227
   UDP-N-acetyl-D-glucosamine + Undecaprenyl-diphospho-N-acetylmuramoyl-L-alanyl-D-glutamyl-meso-2,6-diaminopimeloyl-D-alanyl-D-alanine → H+ + Undecaprenyl-diphospho-N-acetylmuramoyl-(N-acetylglucosamine)-L-ala-D-glu-meso-2,6-diaminopimeloyl-D-ala-D-ala + UDP  (cytosol)
   Genes: WP_022696472.1

74. Ethanolamine ammonia-lyase (ETHAAL), EC 4.3.1.7
   Ethanolamine → Acetaldehyde + Ammonium  (cytosol)

75. Fatty-acid-CoA ligase (decanoate transport via vectoral Co-A coupling) (FACOAL100t2pp)
   ATP [cytosol] + CoA [cytosol] + Decanoate (n-C10:0) [periplasm] + H+ [periplasm] → AMP [cytosol] + Decanoyl-CoA (n-C10:0CoA) [cytosol] + H+ [cytosol] + Diphosphate [cytosol]
   Genes: WP_022696882.1 or WP_022697500.1 or WP_022698097.1 or WP_081639554.1

76. Fatty-acid-CoA thioesterase (decanoate) (FACOAE100), EC 3.1.2.2
   Decanoyl-CoA (n-C10:0CoA) + H2O → CoA + Decanoate (n-C10:0) + H+  (cytosol)
   Genes: WP_081639497.1

77. Fatty-acid-CoA ligase (dodecanoate transport via vectoral Co-A coupling) (FACOAL120t2pp)
   ATP [cytosol] + CoA [cytosol] + Dodecanoate (n-C12:0) [periplasm] + H+ [periplasm] → AMP [cytosol] + Dodecanoyl-CoA (n-C12:0CoA) [cytosol] + H+ [cytosol] + Diphosphate [cytosol]
   Genes: WP_022696882.1 or WP_022697500.1 or WP_022698097.1 or WP_081639554.1

78. Fatty-acid-CoA thioesterase (dodecanoate) (FACOAE120), EC 3.1.2.2
   Dodecanoyl-CoA (n-C12:0CoA) + H2O → CoA + Dodecanoate (n-C12:0) + H+  (cytosol)
   Genes: WP_081639497.1

79. Fatty-acid-CoA ligase (tetradecanoate transport via vectoral Co-A coupling) (FACOAL140t2pp)
   ATP [cytosol] + CoA [cytosol] + H+ [periplasm] + Tetradecanoate (n-C14:0) [periplasm] → AMP [cytosol] + H+ [cytosol] + Diphosphate [cytosol] + Tetradecanoyl-CoA (n-C14:0CoA) [cytosol]
   Genes: WP_022696882.1 or WP_022697500.1 or WP_022698097.1 or WP_081639554.1

80. Fatty-acid-CoA thioesterase (tetradecanoate) (FACOAE140), EC 3.1.2.2
   H2O + Tetradecanoyl-CoA (n-C14:0CoA) → CoA + H+ + Tetradecanoate (n-C14:0)  (cytosol)
   Genes: WP_022697799.1 or WP_081639497.1

81. Fatty-acid-CoA ligase (tetradecenoate transport via vectoral Co-A coupling) (FACOAL141t2pp)
   ATP [cytosol] + CoA [cytosol] + H+ [periplasm] + Tetradecenoate (n-C14:1) [periplasm] → AMP [cytosol] + H+ [cytosol] + Diphosphate [cytosol] + Tetradecenoyl-CoA (n-C14:1CoA) [cytosol]
   Genes: WP_022696882.1 or WP_022697500.1 or WP_022698097.1 or WP_081639554.1

82. Fatty-acid-CoA thioesterase (tetradecenoate) (FACOAE141)
   H2O + Tetradecenoyl-CoA (n-C14:1CoA) → CoA + H+ + Tetradecenoate (n-C14:1)  (cytosol)
   Genes: WP_081639497.1

83. Fatty-acid-CoA ligase (hexadecanoate transport via vectoral Co-A coupling) (FACOAL160t2pp)
   ATP [cytosol] + CoA [cytosol] + H+ [periplasm] + Hexadecanoate (n-C16:0) [periplasm] → AMP [cytosol] + H+ [cytosol] + Palmitoyl-CoA (n-C16:0CoA) [cytosol] + Diphosphate [cytosol]
   Genes: WP_022696882.1 or WP_022697500.1 or WP_022698097.1 or WP_081639554.1

84. Fatty-acid-CoA thioesterase (hexadecanoate) (FACOAE160), EC 3.1.2.22
   H2O + Palmitoyl-CoA (n-C16:0CoA) → CoA + H+ + Hexadecanoate (n-C16:0)  (cytosol)
   Genes: WP_022697799.1 or WP_081639497.1

85. Fatty-acid-CoA ligase (hexadecenoate transport via vectoral Co-A coupling) (FACOAL161t2pp)
   ATP [cytosol] + CoA [cytosol] + H+ [periplasm] + Hexadecenoate (n-C16:1) [periplasm] → AMP [cytosol] + H+ [cytosol] + Hexadecenoyl-CoA (n-C16:1CoA) [cytosol] + Diphosphate [cytosol]
   Genes: WP_022696882.1 or WP_022697500.1 or WP_022698097.1 or WP_081639554.1

86. Fatty-acid-CoA thioesterase (hexadecenoate) (FACOAE161)
   H2O + Hexadecenoyl-CoA (n-C16:1CoA) → CoA + H+ + Hexadecenoate (n-C16:1)  (cytosol)
   Genes: WP_022697799.1 or WP_081639497.1

87. Fatty-acid-CoA ligase (octadecanoate transport via vectoral Co-A coupling) (FACOAL180t2pp)
   ATP [cytosol] + CoA [cytosol] + H+ [periplasm] + Octadecanoate (n-C18:0) [periplasm] → AMP [cytosol] + H+ [cytosol] + Diphosphate [cytosol] + Stearoyl-CoA (n-C18:0CoA) [cytosol]
   Genes: WP_022696882.1 or WP_022697500.1 or WP_022698097.1 or WP_081639554.1

88. Fatty-acid-CoA thioesterase (octadecanoate) (FACOAE180), EC 3.1.2.2
   H2O + Stearoyl-CoA (n-C18:0CoA) → CoA + H+ + Octadecanoate (n-C18:0)  (cytosol)
   Genes: WP_081639497.1

89. Fatty-acid-CoA ligase (octadecenoate transport via vectoral Co-A coupling) (FACOAL181t2pp)
   ATP [cytosol] + CoA [cytosol] + H+ [periplasm] + Octadecenoate (n-C18:1) [periplasm] → AMP [cytosol] + H+ [cytosol] + Octadecenoyl-CoA (n-C18:1CoA) [cytosol] + Diphosphate [cytosol]
   Genes: WP_022696882.1 or WP_022697500.1 or WP_022698097.1 or WP_081639554.1

90. Fatty-acid-CoA thioesterase (octadecenoate) (FACOAE181)
   H2O + Octadecenoyl-CoA (n-C18:1CoA) → CoA + H+ + Octadecenoate (n-C18:1)  (cytosol)
   Genes: WP_081639497.1

91. Fatty-acid-CoA ligase (hexanoate transport via vectoral Co-A coupling) (FACOAL60t2pp)
   ATP [cytosol] + CoA [cytosol] + H+ [periplasm] + Hexanoate (n-C6:0) [periplasm] → AMP [cytosol] + H+ [cytosol] + Hexanoyl-CoA (n-C6:0CoA) [cytosol] + Diphosphate [cytosol]
   Genes: WP_022696882.1 or WP_022697500.1 or WP_022698097.1 or WP_081639554.1

92. Fatty-acid-CoA thioesterase (hexanoate) (FACOAE60)
   H2O + Hexanoyl-CoA (n-C6:0CoA) → CoA + H+ + Hexanoate (n-C6:0)  (cytosol)
   Genes: WP_081639497.1

93. Fatty-acid-CoA ligase (octanoate transport via vectoral Co-A coupling) (FACOAL80t2pp)
   ATP [cytosol] + CoA [cytosol] + H+ [periplasm] + Octanoate (n-C8:0) [periplasm] → AMP [cytosol] + H+ [cytosol] + Octanoyl-CoA (n-C8:0CoA) [cytosol] + Diphosphate [cytosol]
   Genes: WP_022696882.1 or WP_022697500.1 or WP_022698097.1 or WP_081639554.1

94. Fatty-acid-CoA thioesterase (octanoate) (FACOAE80)
   H2O + Octanoyl-CoA (n-C8:0CoA) → CoA + H+ + Octanoate (n-C8:0)  (cytosol)
   Genes: WP_081639497.1

95. Glucosamine-1-phosphate N-acetyltransferase (G1PACT), EC 2.3.1.157
   Acetyl-CoA + D-Glucosamine 1-phosphate → N-Acetyl-D-glucosamine 1-phosphate + CoA + H+  (cytosol)
   Genes: WP_022696591.1 or WP_022698797.1

96. UDP-N-acetylglucosamine diphosphorylase (UAGDP), EC 2.7.7.23
   N-Acetyl-D-glucosamine 1-phosphate + H+ + UTP → Diphosphate + UDP-N-acetyl-D-glucosamine  (cytosol)
   Genes: WP_022696591.1 or WP_022698797.1

97. UDP-N-acetylglucosamine 1-carboxyvinyltransferase (UAGCVT), EC 2.5.1.7
   Phosphoenolpyruvate + UDP-N-acetyl-D-glucosamine → Phosphate + UDP-N-acetyl-3-O-(1-carboxyvinyl)-D-glucosamine  (cytosol)
   Genes: WP_022697171.1

98. UDP-N-acetylenolpyruvoylglucosamine reductase (UAPGR), EC 1.3.1.98
   H+ + NADPH + UDP-N-acetyl-3-O-(1-carboxyvinyl)-D-glucosamine → NADP+ + UDP-N-acetylmuramate  (cytosol)
   Genes: WP_022696474.1

99. UDP-N-acetylmuramoyl-L-alanine synthetase (UAMAS), EC 6.3.2.8
   L-Alanine + ATP + UDP-N-acetylmuramate → ADP + H+ + Phosphate + UDP-N-acetylmuramoyl-L-alanine  (cytosol)
   Genes: WP_022696473.1

100. UDP-N-acetylmuramoyl-L-alanyl-D-glutamate synthetase (UAMAGS), EC 6.3.2.9
   ATP + D-Glutamate + UDP-N-acetylmuramoyl-L-alanine → ADP + H+ + Phosphate + UDP-N-acetylmuramoyl-L-alanyl-D-glutamate  (cytosol)
   Genes: WP_022696470.1

101. UDP-N-acetylmuramoyl-L-alanyl-D-glutamyl-meso-2,6-diaminopimelate synthetase (UAAGDS), EC 6.3.2.13
   Meso-2,6-Diaminoheptanedioate + ATP + UDP-N-acetylmuramoyl-L-alanyl-D-glutamate → ADP + H+ + Phosphate + UDP-N-acetylmuramoyl-L-alanyl-D-gamma-glutamyl-meso-2,6-diaminopimelate  (cytosol)
   Genes: WP_022696467.1

102. Alpha-D-glucose cytidylyltransferase (G1PCTYT), EC 2.7.7.33
   CTP + D-Glucose 1-phosphate + H+ ⇌ Diphosphate + CDP-glucose  (cytosol)

103. CDP glucose 4 6 dehydratase (CDPGLC46DH), EC 4.2.1.45
   CDP-glucose → H2O + CDP-4-dehydro-6-deoxy-D-glucose  (cytosol)

104. CDP 4 dehydro 6 deoxyglucose reductase (CDP4D6DGLCRx)
   H+ + NADH + CDP-4-dehydro-6-deoxy-D-glucose → H2O + NAD+ + CDP-4-dehydro-3-6-dideoxy-D-glucose  (cytosol)

105. CDP abequose synthase (CDPABEQS)
   H+ + NADH + CDP-4-dehydro-3-6-dideoxy-D-glucose → NAD+ + CDP-abequose  (cytosol)

106. Abequosyl transferase (UDCPAT)
   CDP-abequose + Undecaprenyl diphosphate galactose-rhamnose-mannose → CDP + H+ + Undecaprenyl diphosphate galactose-rhamnose-mannose-abequose  (cytosol)

107. O-antigen Acetyl-Transferase (OACT)
   Acetyl-CoA + Undecaprenyl diphosphate galactose-rhamnose-mannose-abequose → CoA + Undecaprenyl diphosphate galactose-rhamnose-mannose-abequose-acetyl  (cytosol)

108. Glucose-1-phosphate thymidylyltransferase (G1PTT), EC 2.7.7.24
   DTTP + D-Glucose 1-phosphate + H+ → DTDPglucose + Diphosphate  (cytosol)
   Genes: WP_033310452.1

109. DTDPglucose 4,6-dehydratase (TDPGDH), EC 4.2.1.46
   DTDPglucose → DTDP-4-dehydro-6-deoxy-D-glucose + H2O  (cytosol)
   Genes: WP_022696557.1 or WP_022697178.1 or WP_081639588.1

110. DTDP-4-dehydrorhamnose 3,5-epimerase (TDPDRE), EC 5.1.3.13
   DTDP-4-dehydro-6-deoxy-D-glucose → DTDP-4-dehydro-6-deoxy-L-mannose  (cytosol)
   Genes: WP_022698877.1

111. DTDP-4-dehydrorhamnose reductase (TDPDRR), EC 1.1.1.133
   DTDP-4-dehydro-6-deoxy-L-mannose + H+ + NADPH → DTDP-L-rhamnose + NADP+  (cytosol)
   Genes: WP_022698876.1

112. Rhamnosyl transferase (UDCPRT)
   DTDP-L-rhamnose + Undecaprenyl diphosphate galactose → DTDP + H+ + Undecaprenyl diphosphate galactose-rhamnose  (cytosol)

113. Mannosyl transferase (UDCPMT)
   GDP-D-mannose + Undecaprenyl diphosphate galactose-rhamnose → GDP + H+ + Undecaprenyl diphosphate galactose-rhamnose-mannose  (cytosol)

114. UTP-glucose-1-phosphate uridylyltransferase (irreversible) (GALUi), EC 2.7.7.9
   D-Glucose 1-phosphate + H+ + UTP → Diphosphate + UDPglucose  (cytosol)
   Genes: WP_022698869.1 or WP_051122763.1

115. UDPglucose 6-dehydrogenase (UDPGD), EC 1.1.1.22
   H2O + 2 NAD+ + UDPglucose → 3 H+ + 2 NADH + UDP-D-glucuronate  (cytosol)
   Genes: WP_022698356.1

116. Glutamine-fructose-6-phosphate transaminase (GF6PTA), EC 2.6.1.16
   D-Fructose 6-phosphate + L-Glutamine → D-Glucosamine 6-phosphate + L-Glutamate  (cytosol)
   Genes: WP_022698868.1

117. Phosphoglucosamine mutase (PGAMT), EC 5.4.2.10
   D-Glucosamine 1-phosphate ⇌ D-Glucosamine 6-phosphate  (cytosol)
   Genes: WP_022698867.1

118. Glutamate racemase (GLUR), EC 5.1.1.3
   D-Glutamate ⇌ L-Glutamate  (cytosol)
   Genes: WP_022696478.1

119. Mannose-1-phosphate guanylyltransferase (GDP) (MAN1PT2), EC 2.7.7.22
   GDP + H+ + D-Mannose 1-phosphate → GDP-D-mannose + Phosphate  (cytosol)
   Genes: WP_022698875.1

120. Murein D,D-carboxypeptidase (murein5p3p) (periplasm) (MDDCP5ex), EC 3.4.16.4
   H2O + Two linked disacharide pentapeptide and tripeptide murein units (uncrosslinked, middle of chain) → D-Alanine + Two linked disacharide tetrapeptide and tripeptide murein units (uncrosslinked, middle of chain)  (extracellular space)
   Genes: WP_081639417.1

121. Myo-inositol 1-phosphatase (MI1PP), EC 3.1.3.25
   H2O + 1D-myo-Inositol 1-phosphate → Myo-Inositol + Phosphate  (cytosol)
   Genes: WP_022698327.1 or WP_022698528.1

122. Murein polymerizing transglycosylase (MPTGex)
   2 Undecaprenyl-diphospho-N-acetylmuramoyl-(N-acetylglucosamine)-L-ala-D-glu-meso-2,6-diaminopimeloyl-D-ala-D-ala → 2 H+ + Two linked disacharide pentapeptide murein units (uncrosslinked, middle of chain) + 2 Undecaprenyl diphosphate  (extracellular space)
   Genes: WP_022696498.1

123. Murein crosslinking transpeptidase 1A:(A2pm->D-ala) (periplasm) (MCTP1Aex)
   Two linked disacharide pentapeptide murein units (uncrosslinked, middle of chain) → D-Alanine + Two disacharide linked murein units, pentapeptide crosslinked tetrapeptide (A2pm->D-ala) (middle of chain)  (extracellular space)
   Genes: WP_022696498.1

124. Murein D,D-carboxypeptidase (murein5px4p) (periplasm) (MDDCP1ex), EC 3.4.16.4
   H2O + Two disacharide linked murein units, pentapeptide crosslinked tetrapeptide (A2pm->D-ala) (middle of chain) → D-Alanine + Two disacharide linked murein units, tetrapeptide corsslinked tetrapeptide (A2pm->D-ala) (middle of chain)  (extracellular space)
   Genes: WP_081639417.1

125. Murein crosslinking transpeptidase 1B:(A2pm->A2pm) (periplasm) (MCTP1Bex)
   Two linked disacharide pentapeptide murein units (uncrosslinked, middle of chain) → D-Alanyl-D-alanine + Two disacharide linked murein units, pentapeptide corsslinked tripeptide (A2pm->A2pm) (middle of chain)  (extracellular space)
   Genes: WP_022696498.1

126. Murein D,D-carboxypeptidase (murein5p5p) (periplasm) (MDDCP3ex), EC 3.4.16.4
   H2O + Two linked disacharide pentapeptide murein units (uncrosslinked, middle of chain) → D-Alanine + Two linked disacharide pentapeptide and tetrapeptide murein units (uncrosslinked, middle of chain)  (extracellular space)
   Genes: WP_081639417.1

127. Murein D,D-carboxypeptidase (murein5p4p) (periplasm) (MDDCP4ex), EC 3.4.16.4
   H2O + Two linked disacharide pentapeptide and tetrapeptide murein units (uncrosslinked, middle of chain) → D-Alanine + Two linked disacharide tetrapeptide murein units (uncrosslinked, middle of chain)  (extracellular space)
   Genes: WP_081639417.1

128. Murein polymerizing transglycosylase 2 (three linked units) (MPTG2ex)
   Two linked disacharide pentapeptide murein units (uncrosslinked, middle of chain) + Undecaprenyl-diphospho-N-acetylmuramoyl-(N-acetylglucosamine)-L-ala-D-glu-meso-2,6-diaminopimeloyl-D-ala-D-ala → H+ + Three linked disacharide pentapeptide murein units (uncrosslinked, middle of chain) + Undecaprenyl diphosphate  (extracellular space)
   Genes: WP_022696498.1

129. Murein crosslinking transpeptidase 1A:(A2pm->D-ala) (periplasm) (MCTP2Aex)
   Three linked disacharide pentapeptide murein units (uncrosslinked, middle of chain) → 2 D-Alanine + Three disacharide linked murein units (pentapeptide crosslinked tetrapeptide (A2pm->D-ala) tetrapeptide corsslinked tetrapeptide (A2pm->D-ala)) (middle of chain)  (extracellular space)
   Genes: WP_022696498.1

130. Murein D,D-carboxypeptidase (murein5px4px4p) (periplasm) (MDDCP2ex), EC 3.4.16.4
   H2O + Three disacharide linked murein units (pentapeptide crosslinked tetrapeptide (A2pm->D-ala) tetrapeptide corsslinked tetrapeptide (A2pm->D-ala)) (middle of chain) → D-Alanine + Three disacharide linked murein units (tetrapeptide crosslinked tetrapeptide (A2pm->D-ala) & tetrapeptide corsslinked tetrapeptide (A2pm->D-ala)) (middle of chain)  (extracellular space)
   Genes: WP_081639417.1

131. Undecaprenyl-diphosphatase (UDCPDP)
   H2O + Undecaprenyl diphosphate → H+ + Phosphate + Undecaprenyl phosphate  (cytosol)
   Genes: WP_022698489.1

132. Undecaprenol-phosphate galactosephosphotransferase (UDCPGT)
   2 H+ + Undecaprenyl phosphate + UDPgalactose → UMP + Undecaprenyl diphosphate galactose  (cytosol)

Genes: WP_022696921.1, WP_022697773.1, WP_022697395.1, WP_022698474.1, WP_022699003.1, WP_033310468.1, WP_081639579.1, WP_022696920.1, WP_022698020.1, WP_022699001.1, WP_022697802.1, WP_051122734.1, WP_022699002.1, WP_022696475.1, WP_022697272.1, WP_022696919.1, WP_081639497.1, WP_022697799.1, WP_022696882.1, WP_022697500.1, WP_022698097.1, WP_081639554.1, WP_022696591.1, WP_022698797.1, WP_033310452.1, WP_022698869.1, WP_051122763.1, WP_022698868.1, WP_022696478.1, WP_022698875.1, WP_022696498.1, WP_081639417.1, WP_022698327.1, WP_022698528.1, WP_022696469.1, WP_022698867.1, WP_022698877.1, WP_022698876.1, WP_022696557.1, WP_022697178.1, WP_081639588.1, WP_022696467.1, WP_022697171.1, WP_022696472.1, WP_022696470.1, WP_022696473.1, WP_022696474.1, WP_022698489.1, WP_022698356.1, WP_027068151.1